LPS core biosynthesis in Methylovorus glucosotrophus SIP3-4

Class: Bacterial outer membrane biogenesis. Proteins placed by automatic annotation (unreviewed entries).

Member: D-glycero-beta-D-manno-heptose 1-phosphate adenylyltransferase (EC 2.7.7.70); D-glycero-beta-D-manno-heptose-7-phosphate kinase (EC 2.7.1.167). Genes: hldE (Msip34_1890, C6X6Y9)
  D-glycero-beta-D-manno-heptose 1-phosphate + ATP + H(+) = ADP-D-glycero-beta-D-manno-heptose + diphosphate [RHEA:27465]
  D-glycero-beta-D-manno-heptose 7-phosphate + ATP = D-glycero-beta-D-manno-heptose 1,7-bisphosphate + ADP + H(+) [RHEA:27473]
Member: lipid IVA 3-deoxy-D-manno-octulosonic acid transferase (EC 2.4.99.12). Genes: Msip34_2634 (C6XBA1)
  lipid IVA (E. coli) + CMP-3-deoxy-beta-D-manno-octulosonate = alpha-Kdo-(2->6)-lipid IVA (E. coli) + CMP + H(+) [RHEA:28066]
Other members. Genes: Msip34_1902 (C6X701)
